Organism: Daucus carota
Source: MapMan bin assignment (PLAZA 5.0)

Genes assigned to this bin (2):
- DCAR_023796
- DCAR_027486

MapMan bin: Cytoskeleton organisation > actin and tubulin folding > CCT chaperonin folding complex > subunit eta (CCT7)
Identifier: 20.3.1.7
Parent bin: Cytoskeleton organisation > actin and tubulin folding > CCT chaperonin folding complex
